Organism: Chryseobacterium oleae. Proteins placed by automatic annotation (unreviewed entries).

Member: phenylacetate--CoA ligase (EC 6.2.1.30). Genes: SAMN05421594_3149 (A0A1I4ZPV7)
  2-phenylacetate + ATP + CoA = phenylacetyl-CoA + AMP + diphosphate [RHEA:20956]

Pathway: phenylacetate degradation (aromatic compound metabolism) in Chryseobacterium oleae.
